Amino sugar and nucleotide sugar metabolism - Glutamicibacter mysorens
KEGG pathway gmy00520
Organism: Glutamicibacter mysorens (Prokaryotes > Bacteria > Actinomycetota > Glutamicibacter)
Genes are placed on KEGG's reference pathway by orthology. The organism may not use every step.
Class: Metabolism > Glycan biosynthesis and metabolism

UDP-MurNAc biosynthesis, Fru-6P => UDP-MurNAc (module M00995, complete in this genome)
1. D-Fructose 6-phosphate => D-Glucosamine 6-phosphate. L-Glutamine + D-Fructose 6-phosphate <=> L-Glutamate + D-Glucosamine 6-phosphate (R00768, EC 2.6.1.16). Catalysed by glutamine---fructose-6-phosphate transaminase (isomerizing): glmS (XH9_14080).
2. D-Glucosamine 6-phosphate <=> alpha-D-Glucosamine 1-phosphate. alpha-D-Glucosamine 1-phosphate <=> D-Glucosamine 6-phosphate (R02060, EC 5.4.2.10). Catalysed by phosphoglucosamine mutase: glmM (XH9_14060).
3. alpha-D-Glucosamine 1-phosphate => N-Acetyl-alpha-D-glucosamine 1-phosphate. Acetyl-CoA + alpha-D-Glucosamine 1-phosphate <=> CoA + N-Acetyl-alpha-D-glucosamine 1-phosphate (R05332, EC 2.3.1.157). Catalysed by bifunctional UDP-N-acetylglucosamine pyrophosphorylase / glucosamine-1-phosphate N-acetyltransferase: glmU (XH9_04685).
4. N-Acetyl-alpha-D-glucosamine 1-phosphate => UDP-N-acetyl-alpha-D-glucosamine. UTP + N-Acetyl-alpha-D-glucosamine 1-phosphate <=> Diphosphate + UDP-N-acetyl-alpha-D-glucosamine (R00416, EC 2.7.7.23). Catalysed by bifunctional UDP-N-acetylglucosamine pyrophosphorylase / glucosamine-1-phosphate N-acetyltransferase: glmU.
5. UDP-N-acetyl-alpha-D-glucosamine => UDP-N-acetyl-3-(1-carboxyvinyl)-D-glucosamine. Phosphoenolpyruvate + UDP-N-acetyl-alpha-D-glucosamine <=> UDP-N-acetyl-3-(1-carboxyvinyl)-D-glucosamine + Orthophosphate (R00660, EC 2.5.1.7). Catalysed by UDP-N-acetylglucosamine 1-carboxyvinyltransferase: murA (XH9_01545).
6. UDP-N-acetyl-3-(1-carboxyvinyl)-D-glucosamine => UDP-N-acetylmuramate. UDP-N-acetylmuramate + NAD+ <=> UDP-N-acetyl-3-(1-carboxyvinyl)-D-glucosamine + NADH + H+ (R03191, EC 1.3.1.98). Catalysed by UDP-N-acetylmuramate dehydrogenase: XH9_13690. Alternatively: UDP-N-acetylmuramate + NADP+ <=> UDP-N-acetyl-3-(1-carboxyvinyl)-D-glucosamine + NADPH + H+ (R03192, EC 1.3.1.98). Catalysed by UDP-N-acetylmuramate dehydrogenase: XH9_13690.

UDP-Glc biosynthesis, Glc => UDP-Glc (module M00549, complete in this genome)
1. alpha-D-Glucose => alpha-D-Glucose 6-phosphate. ATP + alpha-D-Glucose <=> ADP + alpha-D-Glucose 6-phosphate (R01786, EC 2.7.1.2). Catalysed by glucokinase: XH9_00620. Alternatively: Polyphosphate + alpha-D-Glucose <=> Polyphosphate + alpha-D-Glucose 6-phosphate (R02189, EC 2.7.1.63). Catalysed by polyphosphate glucokinase: XH9_12150.
2. alpha-D-Glucose 6-phosphate <=> D-Glucose 1-phosphate. D-Glucose 1-phosphate <=> alpha-D-Glucose 6-phosphate (R00959, EC 5.4.2.2). Catalysed by phosphoglucomutase: pgm (XH9_08255).
3. D-Glucose 1-phosphate <=> UDP-glucose. UTP + D-Glucose 1-phosphate <=> Diphosphate + UDP-glucose (R00289, EC 2.7.7.9). Catalysed by UTP--glucose-1-phosphate uridylyltransferase: galU (XH9_01485).

GDP-Man biosynthesis, Fru-6P => GDP-Man (module M01000, complete in this genome)
1. D-Fructose 6-phosphate <=> D-Mannose 6-phosphate. D-Mannose 6-phosphate <=> D-Fructose 6-phosphate (R00772, EC 5.3.1.8). Catalysed by mannose-6-phosphate isomerase: manA (XH9_04835).
2. D-Mannose 6-phosphate <=> D-Mannose 1-phosphate (R01818, EC 5.4.2.8). Catalysed by phosphomannomutase: XH9_04545, XH9_06240.
3. D-Mannose 1-phosphate <=> GDP-mannose. GTP + D-Mannose 1-phosphate <=> Diphosphate + GDP-mannose (R00885, EC 2.7.7.13). Catalysed by mannose-1-phosphate guanylyltransferase: XH9_05040.

UDP-Gal biosynthesis, Gal => UDP-Gal (module M00554, complete in this genome)
1. alpha-D-Galactose => alpha-D-Galactose 1-phosphate. ATP + alpha-D-Galactose <=> ADP + alpha-D-Galactose 1-phosphate (R01092, EC 2.7.1.6). Catalysed by galactokinase: galK (XH9_08950).
2. alpha-D-Galactose 1-phosphate <=> UDP-alpha-D-galactose. UDP-glucose + alpha-D-Galactose 1-phosphate <=> D-Glucose 1-phosphate + UDP-alpha-D-galactose (R00955, EC 2.7.7.12). Catalysed by UDPglucose--hexose-1-phosphate uridylyltransferase: galT (XH9_08945).

Further reactions
  UDP-glucose => UDP-glucuronate. UDP-glucose + H2O + 2 NAD+ <=> UDP-glucuronate + 2 NADH + 2 H+ (R00286, EC 1.1.1.22). Catalysed by UDPglucose 6-dehydrogenase: XH9_14065.
  UDP-glucose <=> UDP-alpha-D-galactose (R00291, EC 5.1.3.2). Catalysed by UDP-glucose 4-epimerase: galE (XH9_08955).
  D-Glucosamine 6-phosphate => D-Fructose 6-phosphate. D-Glucosamine 6-phosphate + H2O <=> D-Fructose 6-phosphate + Ammonia (R00765, EC 3.5.99.6). Catalysed by glucosamine-6-phosphate deaminase: nagB (XH9_04360).
  UDP-N-acetyl-alpha-D-glucosamine <=> UDP-N-acetyl-D-mannosamine (R00420, EC 5.1.3.14). Catalysed by UDP-N-acetylglucosamine 2-epimerase (non-hydrolysing): wecB (XH9_01635).
  N-Acetyl-D-mannosamine 6-phosphate <=> N-Acetyl-D-glucosamine 6-phosphate. N-Acetyl-D-glucosamine 6-phosphate <=> N-Acetyl-D-mannosamine 6-phosphate (R02087, EC 5.1.3.9). Catalysed by N-acylglucosamine-6-phosphate 2-epimerase: XH9_00615.
  N-Acetyl-D-glucosamine 6-phosphate => D-Glucosamine 6-phosphate. N-Acetyl-D-glucosamine 6-phosphate + H2O <=> D-Glucosamine 6-phosphate + Acetate (R02059, EC 3.5.1.25). Catalysed by N-acetylglucosamine-6-phosphate deacetylase: nagA (XH9_02370).
  Chitobiose => N-Acetyl-D-glucosamine. Chitobiose + H2O <=> 2 N-Acetyl-D-glucosamine (R00022, EC 3.2.1.52). Catalysed by beta-N-acetylhexosaminidase: XH9_06855.
  alpha-D-Glucose 6-phosphate <=> beta-D-Fructose 6-phosphate (R02740, EC 5.3.1.9). Catalysed by glucose-6-phosphate isomerase: XH9_15980.
  alpha-D-Glucose 6-phosphate <=> D-Fructose 6-phosphate (R13199, EC 5.3.1.9). Catalysed by glucose-6-phosphate isomerase: XH9_15980.
  D-Fructose => D-Fructose 6-phosphate. ATP + D-Fructose <=> ADP + D-Fructose 6-phosphate (R00760, EC 2.7.1.4). Catalysed by fructokinase: XH9_08325, XH9_11950, XH9_14155.

Modules complete in this genome
  UDP-Glc biosynthesis, Glc => UDP-Glc (M00549)
  UDP-Gal biosynthesis, Gal => UDP-Gal (M00554)
  UDP-GlcNAc biosynthesis, prokaryotes, Fru-6P => UDP-GlcNAc (M00909)
  UDP-MurNAc biosynthesis, Fru-6P => UDP-MurNAc (M00995)
  GDP-Man biosynthesis, Fru-6P => GDP-Man (M01000)
